Protein biosynthesis > mRNA quality control > NMD Nonsense-Mediated Decay > SMG1C protein kinase complex > component SMG8
Lupinus albus, MapMan bin assignment (PLAZA 5.0)

Identifier: 17.3.2.2.2
Parent bin: Protein biosynthesis > mRNA quality control > NMD Nonsense-Mediated Decay > SMG1C protein kinase complex

Genes assigned to this bin (1):
- Lalb_Chr24g0394941
